7,8-dihydroneopterin triphosphate biosynthesis in Salipiger mucosus DSM 16094

Class: Cofactor biosynthesis. Proteins placed by automatic annotation (unreviewed entries).

Sub-pathway: 7,8-dihydroneopterin triphosphate from GTP
Step 1 of 1: GTP cyclohydrolase I (EC 3.5.4.16). Genes: folE2 (Salmuc_04546, S9RDN7)
  GTP + H2O = 7,8-dihydroneopterin 3'-triphosphate + formate + H(+) [RHEA:17473]
